Glutathione biosynthesis in Hydrocarboniphaga effusa AP103

Class: Sulfur metabolism. Proteins placed by automatic annotation (unreviewed entries).

Sub-pathway: glutathione from L-cysteine and L-glutamate
Step 2 of 2: glutathione synthase (EC 6.3.2.3). Genes: gshB (WQQ_38620, I7ZAH2)
  gamma-L-glutamyl-L-cysteine + glycine + ATP = glutathione + ADP + phosphate + H(+) [RHEA:13557]
